Organism: Mus musculus
Source: Rat Genome Database disease ontology annotations
Evidence codes: ISO sequence orthology

Genes annotated directly (1):
- Rbp4 (retinol binding protein 4, plasma): ISO from OMIM; ISO from ClinVar PMID:25741868

Disease: Microphthalmia/Coloboma 10
Identifier: DOID:9000743
Synonyms: isolated microphthalmia and/or coloboma 10; isolated microphthalmia with coloboma 10; MCOPCB10
Parent terms: is a Isolated Microphthalmia with Coloboma
